Organism: Glycine max
Source: MapMan bin assignment (PLAZA 5.0)

Genes assigned to this bin (2):
- LOC100808405 (F-actin-capping protein subunit alpha)
- LOC100816980 (F-actin-capping protein subunit alpha)

MapMan bin: Cytoskeleton organisation > microfilament network > actin polymerisation > actin capping protein heterodimer > component alpha
Identifier: 20.2.2.7.1
Parent bin: Cytoskeleton organisation > microfilament network > actin polymerisation > actin capping protein heterodimer
